Lipoprotein biosynthesis (signal peptide cleavage) in Mucilaginibacter frigoritolerans

Class: Protein modification. Proteins placed by automatic annotation (unreviewed entries).

Other members. Genes: lspA (JN11_03564, A0A562TVC3), lspA (JN11_00145, A0A562UF56)
